Pathway: Citrate cycle (TCA cycle) - Marinomonas arctica
KEGG pathway mard00020
Organism: Marinomonas arctica (Prokaryotes > Bacteria > other Gammaproteobacteria > Marinomonas)
Projected from a reference pathway through KEGG orthologs, so not all of it need apply to this organism.
Class: Metabolism > Carbohydrate metabolism

The citrate cycle (TCA cycle, Krebs cycle) is an important aerobic pathway for the final steps of the oxidation of carbohydrates and fatty acids. The cycle starts with acetyl-CoA, the activated form of acetate, derived from glycolysis and pyruvate oxidation for carbohydrates and from beta oxidation of fatty acids. The two-carbon acetyl group in acetyl-CoA is transferred to the four-carbon compound of oxaloacetate to form the six-carbon compound of citrate. In a series of reactions two carbons in citrate are oxidized to CO2 and the reaction pathway supplies NADH for use in the oxidative phosphorylation and other metabolic processes. The pathway also supplies important precursor metabolites including 2-oxoglutarate. At the end of the cycle the remaining four-carbon part is transformed back to oxaloacetate. According to the genome sequence data, many organisms seem to lack genes for the full cycle, but contain genes for specific segments.

Citrate cycle (TCA cycle, Krebs cycle) (module M00009, complete in this genome):
1) Acetyl-CoA + Oxaloacetate <=> Citrate. Citrate + CoA <=> Acetyl-CoA + H2O + Oxaloacetate (R00351, EC 2.3.3.1, 2.3.3.5). Catalysed by citrate synthase: gltA (IBG28_07830); 2-methylcitrate synthase: prpC (IBG28_03445).
2) Citrate <=> Isocitrate. Citrate <=> cis-Aconitate + H2O (R01325, EC 4.2.1.3). Catalysed by aconitate hydratase: acnA (IBG28_11640); aconitate hydratase 2 / 2-methylisocitrate dehydratase: IBG28_10745. Then: Isocitrate <=> cis-Aconitate + H2O (R01900, EC 4.2.1.3). Catalysed by aconitate hydratase: acnA; aconitate hydratase 2 / 2-methylisocitrate dehydratase: IBG28_10745. Alternatively: Citrate <=> Isocitrate (R01324, EC 4.2.1.3). Catalysed by aconitate hydratase: acnA; aconitate hydratase 2 / 2-methylisocitrate dehydratase: IBG28_10745.
3) Isocitrate => 2-Oxoglutarate. Isocitrate + NADP+ <=> Oxalosuccinate + NADPH + H+ (R01899, EC 1.1.1.42). Catalysed by isocitrate dehydrogenase: IBG28_14320. Then: Oxalosuccinate <=> 2-Oxoglutarate + CO2 (R00268, EC 1.1.1.42). Catalysed by isocitrate dehydrogenase: IBG28_14320. Alternatively: Isocitrate + NADP+ <=> 2-Oxoglutarate + CO2 + NADPH + H+ (R00267, EC 1.1.1.42). Catalysed by isocitrate dehydrogenase: IBG28_14320.
4) 2-Oxoglutarate + Enzyme N6-(lipoyl)lysine => [Dihydrolipoyllysine-residue succinyltransferase] S-succinyldihydrolipoyllysine. 2-Oxoglutarate + Thiamin diphosphate <=> 3-Carboxy-1-hydroxypropyl-ThPP + CO2 (R00621, EC 1.2.4.2). Catalysed by 2-oxoglutarate dehydrogenase E1 component: IBG28_07855. Then: 3-Carboxy-1-hydroxypropyl-ThPP + Enzyme N6-(lipoyl)lysine <=> [Dihydrolipoyllysine-residue succinyltransferase] S-succinyldihydrolipoyllysine + Thiamin diphosphate (R03316, EC 1.2.4.2). Catalysed by 2-oxoglutarate dehydrogenase E1 component: IBG28_07855. Alternatively: 2-Oxoglutarate + Enzyme N6-(lipoyl)lysine <=> [Dihydrolipoyllysine-residue succinyltransferase] S-succinyldihydrolipoyllysine + CO2 (R01700, EC 1.2.4.2). Catalysed by 2-oxoglutarate dehydrogenase E1 component: IBG28_07855.
5) [Dihydrolipoyllysine-residue succinyltransferase] S-succinyldihydrolipoyllysine <=> Succinyl-CoA + Enzyme N6-(dihydrolipoyl)lysine. Succinyl-CoA + Enzyme N6-(dihydrolipoyl)lysine <=> CoA + [Dihydrolipoyllysine-residue succinyltransferase] S-succinyldihydrolipoyllysine (R02570, EC 2.3.1.61). Catalysed by 2-oxoglutarate dehydrogenase E2 component (dihydrolipoamide succinyltransferase): IBG28_06540, odhB (IBG28_07860).
6) Enzyme N6-(dihydrolipoyl)lysine <=> Enzyme N6-(lipoyl)lysine. Enzyme N6-(dihydrolipoyl)lysine + NAD+ <=> Enzyme N6-(lipoyl)lysine + NADH + H+ (R07618, EC 1.8.1.4). Catalysed by dihydrolipoyl dehydrogenase: lpdA (IBG28_00290), lpdA (IBG28_07865).
7) Succinyl-CoA <=> Succinate. ATP + Succinate + CoA <=> ADP + Orthophosphate + Succinyl-CoA (R00405, EC 6.2.1.5). Catalysed by succinyl-CoA synthetase alpha subunit: sucD (IBG28_07875); succinyl-CoA synthetase beta subunit: sucC (IBG28_07870).
8) Succinate <=> Fumarate. Quinone + Succinate <=> Hydroquinone + Fumarate (R02164, EC 1.3.5.1). Catalysed by succinate dehydrogenase flavoprotein subunit: IBG28_07845; succinate dehydrogenase iron-sulfur subunit: IBG28_07850; succinate dehydrogenase cytochrome b subunit: sdhC (IBG28_07835); succinate dehydrogenase membrane anchor subunit: sdhD (IBG28_07840).
9) Fumarate <=> (S)-Malate. (S)-Malate <=> Fumarate + H2O (R01082, EC 4.2.1.2). Catalysed by fumarate hydratase, class I: IBG28_09080; fumarate hydratase, class II: IBG28_04045.
10) (S)-Malate => Oxaloacetate. (S)-Malate + Quinone <=> Oxaloacetate + Hydroquinone (R00361, EC 1.1.5.4). Catalysed by malate dehydrogenase (quinone): mqo (IBG28_18005).

Pyruvate oxidation, pyruvate => acetyl-CoA (module M00307, complete in this genome):
1) Pyruvate + Thiamin diphosphate => 2-(alpha-Hydroxyethyl)thiamine diphosphate. Pyruvate + Thiamin diphosphate <=> 2-(alpha-Hydroxyethyl)thiamine diphosphate + CO2 (R00014, EC 1.2.4.1). Catalysed by pyruvate dehydrogenase E1 component: aceE (IBG28_09210).
2) 2-(alpha-Hydroxyethyl)thiamine diphosphate + Enzyme N6-(lipoyl)lysine <=> [Dihydrolipoyllysine-residue acetyltransferase] S-acetyldihydrolipoyllysine + Thiamin diphosphate (R03270, EC 1.2.4.1). Catalysed by pyruvate dehydrogenase E1 component: aceE.
3) [Dihydrolipoyllysine-residue acetyltransferase] S-acetyldihydrolipoyllysine <=> Acetyl-CoA + Enzyme N6-(dihydrolipoyl)lysine. Acetyl-CoA + Enzyme N6-(dihydrolipoyl)lysine <=> CoA + [Dihydrolipoyllysine-residue acetyltransferase] S-acetyldihydrolipoyllysine (R02569, EC 2.3.1.12). Catalysed by pyruvate dehydrogenase E2 component (dihydrolipoyllysine-residue acetyltransferase): aceF (IBG28_09215).
Alternative to steps 1-3: Pyruvate => Acetyl-CoA. Pyruvate + CoA + NAD+ <=> Acetyl-CoA + CO2 + NADH + H+ (R00209, EC 1.2.1.104). Catalysed by pyruvate dehydrogenase E1 component: aceE; dihydrolipoyl dehydrogenase: lpdA; pyruvate dehydrogenase E2 component (dihydrolipoyllysine-residue acetyltransferase): aceF.
4) Enzyme N6-(dihydrolipoyl)lysine <=> Enzyme N6-(lipoyl)lysine. Reaction R07618 (lpdA), as in step 6 of module M00009.

Further reactions:
Oxaloacetate => Phosphoenolpyruvate. ATP + Oxaloacetate <=> ADP + Phosphoenolpyruvate + CO2 (R00341, EC 4.1.1.49). Catalysed by phosphoenolpyruvate carboxykinase (ATP): IBG28_15310.
Pyruvate => Oxaloacetate. ATP + Pyruvate + HCO3- <=> ADP + Orthophosphate + Oxaloacetate (R00344, EC 6.4.1.1). Catalysed by pyruvate carboxylase subunit A: IBG28_02980; pyruvate carboxylase subunit B: oadA (IBG28_02985).

Modules complete in this genome:
Citrate cycle, first carbon oxidation, oxaloacetate => 2-oxoglutarate (M00010)
Citrate cycle, second carbon oxidation, 2-oxoglutarate => oxaloacetate (M00011)
Gluconeogenesis, oxaloacetate => fructose-6P (M00003)
Citrate cycle (TCA cycle, Krebs cycle) (M00009)
Pyruvate oxidation, pyruvate => acetyl-CoA (M00307)
Methylcitrate cycle (M00982)
